One subsystem of AGORA2 Helicobacter apodemus SCJK1, a genome-scale metabolic model of Helicobacter apodemus SCJK1, version 2.01: 11 reactions and 10 genes.
Reactions are grouped by the subsystem they have in other AGORA2 strains.

reaction | equation | compartment | EC | gene rule | PMID
adenylsuccinate lyase | N6-(1,2-Dicarboxyethyl)-AMP ⇌ AMP + Fumarate | cytoplasm | 4.3.2.2 | CDV25_RS06745 | -
adenylosuccinate lyase | (S)-2-[5-Amino-1-(5-phospho-D-ribosyl)imidazole-4-carboxamido]succinate ⇌ 5-Amino-1-(5-Phospho-D-ribosyl)imidazole-4-carboxamide + Fumarate | cytoplasm | 4.3.2.2 | CDV25_RS06745 | -
Phosphoribosylaminoimidazolecarboxamide Formyltransferase | 10-Formyltetrahydrofolate + 5-Amino-1-(5-Phospho-D-ribosyl)imidazole-4-carboxamide ⇌ 5-Formamido-1-(5-phospho-D-ribosyl)imidazole-4-carboxamide + 5,6,7,8-Tetrahydrofolate | cytoplasm | 2.1.2.3 | CDV25_RS02155 and CDV25_RS02155 | -
IMP Cyclohydrolase | H2O + IMP ⇌ 5-Formamido-1-(5-phospho-D-ribosyl)imidazole-4-carboxamide | cytoplasm | 2.1.2.3, 3.5.4.10 | CDV25_RS02155 and CDV25_RS02155 | -
Glutamine Phosphoribosyldiphosphate Amidotransferase | L-glutamine + H2O + 5-Phospho-alpha-D-ribose 1-diphosphate → L-glutamate + Diphosphate + 5-Phospho-beta-D-ribosylamine | cytoplasm | 2.4.2.14 | CDV25_RS04125 | -
phosphoribosylglycinamide synthetase | ATP + Glycine + 5-Phospho-beta-D-ribosylamine → ADP + N1-(5-Phospho-D-ribosyl)glycinamide + H+ + phosphate | cytoplasm | 6.3.4.13 | CDV25_RS07020 | -
phosphoribosylglycinamide formyltransferase, irreversible | 10-Formyltetrahydrofolate + N1-(5-Phospho-D-ribosyl)glycinamide → N2-Formyl-N1-(5-phospho-D-ribosyl)glycinamide + H+ + 5,6,7,8-Tetrahydrofolate | cytoplasm | 2.1.2.2 | CDV25_RS05855 | -
Phosphoribosylformylglycinamidine Synthase | ATP + N2-Formyl-N1-(5-phospho-D-ribosyl)glycinamide + L-glutamine + H2O → ADP + 2-(Formamido)-N1-(5-phospho-D-ribosyl)acetamidine + L-glutamate + H+ + phosphate | cytoplasm | 6.3.5.3 | CDV25_RS00485 and unknown gene and CDV25_RS00490 | -
phosphoribosylaminoimidazole synthase | ATP + 2-(Formamido)-N1-(5-phospho-D-ribosyl)acetamidine → ADP + 5-amino-1-(5-phospho-D-ribosyl)imidazole + 2 H+ + phosphate | cytoplasm | 6.3.3.1 | CDV25_RS06135 | -
Phosphoribosylaminoimidazole carboxylase | 5-amino-1-(5-phospho-D-ribosyl)imidazole + ATP + Bicarbonate → 5-amino-1-(5-phospho-D-ribosyl)imidazole-4-carboxylate + ADP + H+ + phosphate | cytoplasm | 4.1.1.21 | unknown gene and CDV25_RS08915 | -
phosphoribosylaminoimidazolesuccinocarboxamide synthase | 5-amino-1-(5-phospho-D-ribosyl)imidazole-4-carboxylate + L-aspartate + ATP → (S)-2-[5-Amino-1-(5-phospho-D-ribosyl)imidazole-4-carboxamido]succinate + ADP + H+ + phosphate | cytoplasm | 6.3.2.6 | CDV25_RS00480 | -

Genes: CDV25_RS06745, CDV25_RS02155, CDV25_RS08915, CDV25_RS05855, CDV25_RS04125, CDV25_RS07020, CDV25_RS06135, CDV25_RS00480, CDV25_RS00485, CDV25_RS00490

Subsystem: Purine synthesis